AGORA2 Slackia piriformis YIT 12062: Cholesterol metabolism
Organism: Slackia piriformis YIT 12062
3 reactions and 2 genes.

- Dimethylallyl diphosphate + Isopentenyl diphosphate -> Geranyl diphosphate + Diphosphate in the cytosol. Dimethylallyltranstransferase (EC 2.5.1.1), encoded by unknown genes and g.27488.CDS.965. Rhea 22411; KEGG R01658; MetaNetX MNXR97512.
- Geranyl diphosphate + Isopentenyl diphosphate -> Farnesyl diphosphate + Diphosphate in the cytosol. Geranyltranstransferase (EC 2.5.1.10), encoded by unknown gene and g.27488.CDS.965 and unknown genes. Rhea 19364; KEGG R02003; MetaNetX MNXR99634.
- Farnesyl diphosphate + Isopentenyl diphosphate -> Diphosphate + trans,trans,cis-Geranylgeranyl diphosphate in the cytosol. Farnesyltranstransferase (Trans, Trans, Cis-Geranylgeranyl Diphosphate-Generating) (EC 2.5.1.-), encoded by g.27488.CDS.1719. MetaNetX MNXR99666.

Genes: g.27488.CDS.965, g.27488.CDS.1719